Isoprenoid biosynthesis in Bulleidia zg-1006

Genome GCF_016812035.1 (Erysipelotrichia); 8 of 18 orthologous groups present.

- GpsA, Glycerol-3-phosphate dehydrogenase (COG0240; EC 1.1.1.94): JOS54_RS03855 (WP_203244321.1, 328 aa)
- Dxr, 1-deoxy-D-xylulose 5-phosphate reductoisomerase (COG0743; EC 1.1.1.267): JOS54_RS02260 (WP_203245454.1, 382 aa)
- IspA, Geranylgeranyl pyrophosphate synthase (COG0142; EC 2.5.1.10): JOS54_RS03520 (WP_203245690.1, 277 aa)
- IspD, 2-C-methyl-D-erythritol 4-phosphate cytidylyltransferase (COG1211; EC 2.7.7.60): JOS54_RS06850 (WP_203244849.1, 213 aa)
- IspE, 4-diphosphocytidyl-2-C-methyl-D-erythritol 2-phosphate synthase (COG1947; EC 2.7.1.148): JOS54_RS00180 (WP_203245064.1, 280 aa)
- IspF, 2-C-methyl-D-erythritol 2,4-cyclodiphosphate synthase (COG0245; EC 4.6.1.12): JOS54_RS01345 (WP_203245286.1, 158 aa)
- IspG, 4-hydroxy-3-methylbut-2-enyl diphosphate synthase IspG/GcpE (COG0821; EC 1.17.7.1;EC 1.17.7.3): JOS54_RS03925 (WP_203244335.1, 358 aa)
- IspH, 4-Hydroxy-3-methylbut-2-enyl diphosphate reductase IspH (COG0761; EC 1.17.7.4): JOS54_RS03935 (WP_203244337.1, 300 aa)
Not found in this genome: GlpA (COG0578), DAK1 (COG2376), GldA (COG0371), PksG (COG3425), HMG1 (COG1257), ERG12 (COG1577), ERG8 (COG3890), MVD1 (COG3407), Idi (COG1443), LldD (COG1304)
